L-valine biosynthesis in Methanobrevibacter smithii ATCC 35061

Class: Amino-acid biosynthesis. Proteins placed by automatic annotation (unreviewed entries).

Sub-pathway: L-valine from pyruvate
Step 1 of 4: acetolactate synthase (EC 2.2.1.6). Genes: Msm_1224 (A5UMK1), Msm_1225 (A5UMK2)
  2 pyruvate + H(+) = (2S)-2-acetolactate + CO2 [RHEA:25249]
Step 4 of 4: branched-chain-amino-acid transaminase (EC 2.6.1.42). Genes: ilvE (Msm_1202, A5UMH9)
  L-isoleucine + 2-oxoglutarate = (S)-3-methyl-2-oxopentanoate + L-glutamate [RHEA:24801]
  L-valine + 2-oxoglutarate = 3-methyl-2-oxobutanoate + L-glutamate [RHEA:24813]
  L-leucine + 2-oxoglutarate = 4-methyl-2-oxopentanoate + L-glutamate [RHEA:18321]
